Organism: Amborella trichopoda
Source: MapMan bin assignment (PLAZA 5.0)

GAUT1:GAUT7 galacturonosyltransferase heterodimer (2):
ATR0661G010 ATR1127G145

Methyltransferase (1):
ATR0757G209

Methyltransferase (2):
ATR0019G041, ATR0165G007

MapMan bin: Cell wall organisation > pectin > homogalacturonan > biosynthesis
Identifier: 21.3.1.1
Parent bin: Cell wall organisation > pectin > homogalacturonan
Child terms with annotated genes: Cell wall organisation > pectin > homogalacturonan > biosynthesis > GAUT1:GAUT7 galacturonosyltransferase heterodimer (2); Cell wall organisation > pectin > homogalacturonan > biosynthesis > methyltransferase (QUA) (1); Cell wall organisation > pectin > homogalacturonan > biosynthesis > methyltransferase (CGR) (2)
